D-glucarate degradation in Affinirhizobium rhizoryzae

Class: Carbohydrate acid metabolism. Proteins placed by automatic annotation (unreviewed entries).

Sub-pathway: 2,5-dioxopentanoate from D-glucarate
Step 2 of 2: 5-dehydro-4-deoxyglucarate dehydratase (EC 4.2.1.41). Genes: GGQ72_003412 (A0A7W6PTJ3)
  5-dehydro-4-deoxy-D-glucarate + H(+) = 2,5-dioxopentanoate + CO2 + H2O [RHEA:24608]
